CDP-diacylglycerol biosynthesis I

Organism: Kalanchoe fedtschenkoi
Source: KfedtschenkoiCyc enzyme list, placed on PMN pathways by enzyme name (computationally predicted pathway/genome database)

Identifier: PWY-5667
Synonyms: CDP-diacylglycerol biosynthesis
Pathway class: CDP-diacylglycerol Biosynthesis
Part of: phosphatidylglycerol biosynthesis II (non-plastidic)
Linked pathways: glycerone phosphate -> glycolysis I (from glucose 6-phosphate); a CDP-diacylglycerol -> cardiolipin biosynthesis I -> phosphatidylserine and phosphatidylethanolamine biosynthesis I
Evidence in the reference record: experimental

Summary (from the reference record of this pathway):
Phospholipids are important membrane components. Most of the phospholipids belong to the category of phosphoglycerides. The simplest phosphoglycerides, which are known as phosphatidates, are composed of a glycerol molecule attached to two fatty acids and one phosphate group. The carboxyl group of each fatty acid is esterified to the hydroxyl groups on carbon-1 and carbon-2 of the glycerol molecule, while the phosphate group is attached to carbon-3 by an ester link. Phosphatidates are precursors for many phosphoglycerides found in animals, plants and yeast, including a phosphatidylinositol, a phosphatidylserine, a phosphatidylethanolamine, and a cardiolipin. As part of the synthesis of these phosphoglycerides, either the phosphatidate or the modifying compound need to be activated by CTP. In some cases, the modifying compound is activated, as in the case of choline and ethanolamine, which form CDP-choline and CDP-ethanolamine, respectively. However, in the case of other compounds, such as L-serine and myo-inositol, the phosphatidate is activated first, forming a CDP-diacylglycerol, which then reacts with the modifying compound to form the phosphoglyceride. In plants, this pathway is found in the cytosol. A variant pathway, CDP-diacylglycerol biosynthesis II operates in the plastid and provides the primary source of phosphatidyl glycerol in the plastids. More information can be found in superpathway of phospholipid biosynthesis II (plants).

Reaction steps:
1. glycerone phosphate + NAD(P)H + H+ => sn-glycerol 3-phosphate + NAD(P)+ (EC 1.1.1.94; GLYC3PDEHYDROGBIOSYN-RXN)
   no enzyme is linked to this step in the database
2. an acyl-CoA + sn-glycerol 3-phosphate => a 2-lysophosphatidate + coenzyme A (EC 2.3.1.15; RXN-1381)
   enzyme: acyl-CoA:sn-glycerol-3-phosphate 1-O-acyltransferase, encoded by Kaladp0101s0066, Kaladp0076s0122, Kaladp0043s0104, Kaladp0011s1127, Kaladp0055s0111, Kaladp0055s0112, Kaladp0020s0002, Kaladp0019s0131, Kaladp0024s0370, Kaladp0024s0399, Kaladp0337s0003, Kaladp0071s0374, Kaladp0067s0254, Kaladp0067s0253, Kaladp0067s0255, Kaladp0092s0068
3. an acyl-CoA + a 2-lysophosphatidate => a phosphatidate + coenzyme A (EC 2.3.1.51; RXN-1623)
   enzyme: acyl-CoA:1-acyl-sn-glycerol-3-phosphate 2-O-acyltransferase, encoded by Kaladp0018s0167, Kaladp0101s0163, Kaladp0076s0182, Kaladp0011s0785, Kaladp0100s0027, Kaladp0024s0607, Kaladp0032s0019, Kaladp0001s0061
4. CTP + a phosphatidate + H+ => a CDP-diacylglycerol + diphosphate (EC 2.7.7.41; CDPDIGLYSYN-RXN)
   enzyme: CTP:phosphatidate cytidyltransferase, encoded by Kaladp0538s0027, Kaladp0515s0069, Kaladp0515s0078, Kaladp0769s0001, Kaladp0093s0081, Kaladp0071s0455, Kaladp0060s0411

Genes (31): Kaladp0101s0066, Kaladp0076s0122, Kaladp0043s0104, Kaladp0011s1127, Kaladp0055s0111, Kaladp0055s0112, Kaladp0020s0002, Kaladp0019s0131, Kaladp0024s0370, Kaladp0024s0399, Kaladp0337s0003, Kaladp0071s0374, Kaladp0067s0254, Kaladp0067s0253, Kaladp0067s0255, Kaladp0092s0068, Kaladp0018s0167, Kaladp0101s0163, Kaladp0076s0182, Kaladp0011s0785, Kaladp0100s0027, Kaladp0024s0607, Kaladp0032s0019, Kaladp0001s0061, Kaladp0538s0027, Kaladp0515s0069, Kaladp0515s0078, Kaladp0769s0001, Kaladp0093s0081, Kaladp0071s0455, Kaladp0060s0411
